Purine metabolism in Candidatus Nitrosopumilus koreensis AR1
Subsystem of Path2Models BMID000000142260, a genome-scale metabolic model of Candidatus Nitrosopumilus koreensis AR1. It holds 51 reactions and 53 genes.
The model assigns no subsystems; reactions are grouped by the KEGG pathway of their KEGG reaction, so a group may be only a fragment of its pathway. Arrows are two-way because the pipeline did not curate directions.

1. ATP:D-ribose-5-phosphate diphosphotransferase, EC 2.7.6.1
   H(+) + AMP + 5-phosphoribosyl diphosphate ⇌ ATP + D-ribose 5-phosphate  (intracellular)
   Genes: NKOR_RS09375

2. D-Ribose 1,5-phosphomutase, EC 5.4.2.2, 5.4.2.7
   alpha-D-ribose 1-phosphate(2-) ⇌ D-ribose 5-phosphate  (intracellular)
   Genes: glmM

3. ADP-ribose ribophosphohydrolase, EC 3.6.1.-, 3.6.1.13, 3.6.1.21, 3.6.1.53
   H2O + ADP-D-ribose ⇌ 2 H(+) + AMP + D-ribose 5-phosphate  (intracellular)
   Genes: NKOR_RS09055

4. 5-phosphoribosylamine:diphosphate phospho-alpha-D-ribosyltransferase (glutamate-amidating), EC 2.4.2.14
   H2O + L-glutamine zwitterion + 5-phosphoribosyl diphosphate ⇌ diphosphate(3-) + 5-phosphonato-D-ribosylaminium(1-) + L-glutamate  (intracellular)
   Genes: NKOR_RS04260

5. Xanthosine-5'-phosphate:L-glutamine amido-ligase (AMP-forming), EC 6.3.4.1, 6.3.5.2
   H2O + 5'-xanthylate(2-) + ATP + L-glutamine zwitterion ⇌ 2 H(+) + diphosphate(3-) + GMP(3-) + AMP + L-glutamate  (intracellular)
   Genes: NKOR_RS00080 or guaA

6. 5'-Phosphoribosylformylglycinamide:L-glutamine amido-ligase (ADP-forming), EC 6.3.5.3
   H2O + ATP + L-glutamine zwitterion + N(2)-formyl-N(1)-(5-phospho-D-ribosyl)glycinamide(2-) ⇌ H(+) + 2-(Formamido)-N1-(5-prime-phosphoribosyl)acetamidine + ADP + L-glutamate + phosphate  (intracellular)
   Genes: purS or purL

7. 2-(Formamido)-N1-(5-phosphoribosyl)acetamidine cyclo-ligase (ADP-forming), EC 6.3.3.1
   H(+) + ATP + 2-(Formamido)-N1-(5-prime-phosphoribosyl)acetamidine ⇌ H(+) + 5-amino-1-(5-phosphonato-D-ribosyl)imidazol-3-ium + ADP + phosphate  (intracellular)
   Genes: purM

8. 5-amino-1-(5-phospho-D-ribosyl)imidazole:carbon-dioxide ligase (ADP-forming), EC 6.3.4.18
   2 H(+) + 5-carboxylatoamino-1-(5-O-phosphonato-D-ribosyl)imidazole(3-) + ADP + phosphate ⇌ ATP + 5-amino-1-(5-phosphonato-D-ribosyl)imidazol-3-ium + bicarbonate  (intracellular)
   Genes: NKOR_RS04635

9. Xanthosine-5'-phosphate:ammonia ligase (AMP-forming), EC 6.3.4.1, 6.3.5.2
   2 H(+) + diphosphate(3-) + GMP(3-) + AMP ⇌ NH4(+) + 5'-xanthylate(2-) + ATP  (intracellular)
   Genes: NKOR_RS00080 or guaA

10. Adenine aminohydrolase, EC 3.5.4.2
   H(+) + adenine + H2O ⇌ NH4(+) + hypoxanthine  (intracellular)
   Genes: NKOR_RS08535

11. IMP:NAD+ oxidoreductase, EC 1.1.1.205
   H(+) + NADH(2-) + 5'-xanthylate(2-) ⇌ IMP(2-) + H2O + NAD(+)  (intracellular)
   Genes: guaB

12. IMP:L-aspartate ligase (GDP-forming), EC 6.3.4.4
   H(+) + IMP(2-) + L-aspartate(1-) + GTP ⇌ 2 H(+) + GDP(2-) + N(6)-(1,2-dicarboxylatoethyl)-AMP(4-) + phosphate  (intracellular)
   Genes: NKOR_RS07755

13. N6-(1,2-dicarboxyethyl)AMP AMP-lyase (fumarate-forming), EC 4.3.2.2
   AMP + fumarate(2-) ⇌ N(6)-(1,2-dicarboxylatoethyl)-AMP(4-)  (intracellular)
   Genes: purB

14. 2'-Deoxyguanosine 5'-diphosphate:oxidized-thioredoxin 2'-oxidoreductase, EC 1.17.4.1
   thioredoxin + GDP(2-) ⇌ thioredoxin disulfide + H2O + dGDP  (intracellular)
   Genes: NKOR_RS08805

15. ATP:dGDP phosphotransferase, EC 2.7.4.6
   H(+) + ATP + dGDP ⇌ dGTP(3-) + ADP  (intracellular)
   Genes: ndk

16. 2'-Deoxyguanosine 5'-triphosphate:oxydized-thioredoxin 2'-oxidoreductase, EC 1.17.4.2
   thioredoxin + GTP ⇌ thioredoxin disulfide + H2O + dGTP(3-)  (intracellular)
   Genes: nrdD

17. Deoxyguanosine 5'-triphosphate:DNA deoxynucleotidyltransferase (DNA-directed), EC 2.7.7.7
   diphosphate(3-) + DNA ⇌ dGTP(3-) + DNA  (intracellular)
   Genes: NKOR_RS00065 or NKOR_RS05355 or NKOR_RS09480 or NKOR_RS09515

18. 2'-Deoxyguanosine 5'-triphosphate diphosphohydrolase, EC 3.5.4.25, 3.6.1.-, 3.6.1.19, 3.6.1.23, 3.6.1.55, 3.6.1.56
   H2O + dGTP(3-) ⇌ H(+) + diphosphate(3-) + dGMP(2-)  (intracellular)
   Genes: rdgB

19. ATP:polynucleotide adenylyltransferase, EC 2.7.7.19, 2.7.7.48, 2.7.7.6
   ATP + A 3'-phosphopolynucleotide ⇌ diphosphate(3-) + A 3'-phosphopolynucleotide  (intracellular)
   Genes: NKOR_RS01470 or NKOR_RS01605 or NKOR_RS01610 or NKOR_RS01615 or NKOR_RS02135 or NKOR_RS05730 or NKOR_RS06960 or spt4 or NKOR_RS07610 or NKOR_RS09280 or NKOR_RS09275

20. GTP:RNA guanylyltransferase (DNA-directed), EC 2.7.7.48, 2.7.7.6
   A 3'-phosphopolynucleotide + GTP ⇌ diphosphate(3-) + A 3'-phosphopolynucleotide  (intracellular)
   Genes: NKOR_RS01470 or NKOR_RS01605 or NKOR_RS01610 or NKOR_RS01615 or NKOR_RS02135 or NKOR_RS05730 or NKOR_RS06960 or spt4 or NKOR_RS07610 or NKOR_RS09280 or NKOR_RS09275

21. Deoxyadenosine 5'-triphosphate:DNA deoxynucleotidyltransferase (DNA-directed), EC 2.7.7.7
   diphosphate(3-) + DNA ⇌ dATP + DNA  (intracellular)
   Genes: NKOR_RS00065 or NKOR_RS05355 or NKOR_RS09480 or NKOR_RS09515

22. 2'-Deoxyadenosine 5'-triphosphate:oxydized-thioredoxin 2'-oxidoreductase, EC 1.17.4.2
   thioredoxin + ATP ⇌ thioredoxin disulfide + H2O + dATP  (intracellular)
   Genes: nrdD

23. ATP:dADP phosphotransferase, EC 2.7.4.6
   ATP + dADP ⇌ dATP + ADP  (intracellular)
   Genes: ndk

24. dATP:pyruvate 2-O-phosphotransferase, EC 2.7.1.40
   pyruvate + dATP ⇌ H(+) + dADP + phosphoenolpyruvate  (intracellular)
   Genes: ndk

25. 2'-Deoxyadenosine 5'-diphosphate:oxidized-thioredoxin 2'-oxidoreductase, EC 1.17.4.1
   thioredoxin + ADP ⇌ thioredoxin disulfide + H2O + dADP  (intracellular)
   Genes: NKOR_RS08805

26. ATP:dAMP phosphotransferase, EC 2.7.4.11, 2.7.4.3
   dADP + ADP ⇌ ATP + dAMP  (intracellular)
   Genes: NKOR_RS02005

27. ATP:pyruvate 2-O-phosphotransferase, EC 2.7.1.40
   pyruvate + ATP ⇌ H(+) + ADP + phosphoenolpyruvate  (intracellular)
   Genes: ndk

28. GTP:pyruvate 2-O-phosphotransferase, EC 2.7.1.40
   H(+) + pyruvate + GTP ⇌ H(+) + GDP(2-) + phosphoenolpyruvate  (intracellular)
   Genes: ndk

29. ATP:GDP phosphotransferase, EC 2.7.4.6, 2.7.4.8
   H(+) + GTP + ADP ⇌ ATP + GDP(2-)  (intracellular)
   Genes: ndk

30. dGTP:pyruvate 2-O-phosphotransferase, EC 2.7.1.40
   pyruvate + dGTP(3-) ⇌ H(+) + dGDP + phosphoenolpyruvate  (intracellular)
   Genes: ndk

31. AMP:diphosphate phospho-D-ribosyltransferase, EC 2.4.2.7, 2.4.2.8
   adenine + 5-phosphoribosyl diphosphate ⇌ diphosphate(3-) + AMP  (intracellular)
   Genes: NKOR_RS07660

32. ATP:sulfate adenylyltransferase, EC 2.7.7.4
   H(+) + ATP + sulfate ⇌ diphosphate(3-) + adenosine 5'-phosphosulfate  (intracellular)
   Genes: sat

33. ATP:adenylylsulfate 3'-phosphotransferase, EC 2.7.1.25
   H(+) + 3'-phosphoadenosine-5'-phosphosulfate + ADP ⇌ adenosine 5'-phosphosulfate + ATP  (intracellular)
   Genes: cysC or NKOR_RS09640

34. Inosine 5'-triphosphate pyrophosphohydrolase, EC 3.6.1.-, 3.6.1.19, 3.6.1.8
   H2O + ITP(3-) ⇌ H(+) + diphosphate(3-) + IMP(2-)  (intracellular)
   Genes: rdgB

35. GTP diphosphohydrolase (diphosphate-forming), EC 3.5.4.25, 3.6.1.19, 3.6.1.55, 3.6.1.8, 3.6.1.9
   H2O + GTP ⇌ H(+) + diphosphate(3-) + GMP(3-)  (intracellular)
   Genes: rdgB

36. GMP:diphosphate 5-phospho-alpha-D-ribosyltransferase, EC 2.4.2.22, 2.4.2.7, 2.4.2.8
   guanine + 5-phosphoribosyl diphosphate ⇌ diphosphate(3-) + GMP(3-)  (intracellular)
   Genes: NKOR_RS07660

37. XTP pyrophosphohydrolase, EC 3.6.1.-, 3.6.1.19
   H(+) + diphosphate(3-) + 5'-xanthylate(2-) ⇌ XTP(3-) + H2O  (intracellular)
   Genes: rdgB

38. 2'-Deoxyinosine-5'-triphosphate pyrophosphohydrolase, EC 3.6.1.-, 3.6.1.19
   dITP + H2O ⇌ H(+) + diphosphate(3-) + dIMP  (intracellular)
   Genes: rdgB

39. 1-(5'-Phosphoribosyl)-5-amino-4-imidazolecarboxamide:pyrophosphate phosphoribosyltransferase, EC 2.4.2.7
   5-phosphoribosyl diphosphate + 5-amino-4-imidazolecarboxyamide ⇌ diphosphate(3-) + 5-amino-1-(5-phospho-D-ribosyl)imidazole-4-carboxamide(2-)  (intracellular)
   Genes: NKOR_RS07660

40. 1-(5'-Phosphoribosyl)-5-amino-4-(N-succinocarboxamide)-imidazole AMP-lyase, EC 4.3.2.2
   (2S)-2-[5-amino-1-(5-O-phosphonato-beta-D-ribosyl)imidazole-4-carboxamido]succinate ⇌ 5-amino-1-(5-phospho-D-ribosyl)imidazole-4-carboxamide(2-) + fumarate(2-)  (intracellular)
   Genes: purB

41. 5-formaminoimidazole-4-carboxamide-1-beta-D-ribofuranosyl 5'-monophosphate synthetase, EC 6.3.4.-
   ATP + 5-amino-1-(5-phospho-D-ribosyl)imidazole-4-carboxamide(2-) + formate ⇌ 5-formamido-1-(5-phospho-D-ribosyl)imidazole-4-carboxamide(2-) + ADP + phosphate  (intracellular)
   Genes: NKOR_RS04205 or NKOR_RS04875

42. 10-Formyltetrahydrofolate:5'-phosphoribosyl-5-amino-4-imidazolecarboxamide formyltransferase, EC 2.1.2.3
   10-formyltetrahydrofolate(2-) + 5-amino-1-(5-phospho-D-ribosyl)imidazole-4-carboxamide(2-) ⇌ 5-formamido-1-(5-phospho-D-ribosyl)imidazole-4-carboxamide(2-) + (6S)-5,6,7,8-tetrahydrofolate  (intracellular)
   Genes: NKOR_RS04205 or NKOR_RS04875 or purN

43. 10-Formyltetrahydrofolate:5'-phosphoribosylglycinamide formyltransferase, EC 2.1.2.2
   H(+) + N(2)-formyl-N(1)-(5-phospho-D-ribosyl)glycinamide(2-) + (6S)-5,6,7,8-tetrahydrofolate ⇌ 10-formyltetrahydrofolate(2-) + N(1)-(5-phospho-D-ribosyl)glycinamide(1-)  (intracellular)
   Genes: purN

44. 5-Phospho-D-ribosylamine:glycine ligase (ADP-forming), EC 6.3.4.13
   H(+) + N(1)-(5-phospho-D-ribosyl)glycinamide(1-) + ADP + phosphate ⇌ glycine + ATP + 5-phosphonato-D-ribosylaminium(1-)  (intracellular)
   Genes: purD

45. 1-(5-Phosphoribosyl)-5-amino-4-carboxyimidazole:L-aspartate ligase (ADP-forming), EC 6.3.2.6
   H(+) + (2S)-2-[5-amino-1-(5-O-phosphonato-beta-D-ribosyl)imidazole-4-carboxamido]succinate + ADP + phosphate ⇌ ATP + L-aspartate(1-) + 5-amino-1-(5-phosphonato-D-ribosyl)imidazole-4-carboxylate  (intracellular)
   Genes: purC

46. 5-carboxyamino-1-(5-phospho-D-ribosyl)imidazole carboxymutase, EC 5.4.99.18
   5-amino-1-(5-phosphonato-D-ribosyl)imidazole-4-carboxylate ⇌ 5-carboxylatoamino-1-(5-O-phosphonato-D-ribosyl)imidazole(3-)  (intracellular)
   Genes: purE

47. ATP:ADP phosphatransferase, EC 2.4.2.12, 2.7.4.6, 3.6.4.10
   ATP + ADP ⇌ ATP + ADP  (intracellular)
   Genes: ndk

48. ATP:AMP phosphotransferase, EC 2.7.4.3
   AMP + ATP ⇌ 2 ADP  (intracellular)
   Genes: NKOR_RS02005

49. ATP:IDP phosphotransferase, EC 2.7.4.6
   H(+) + ATP + IDP ⇌ ITP(3-) + ADP  (intracellular)
   Genes: ndk

50. ATP:dIDP phosphotransferase, EC 2.7.4.6
   dIDP + ATP ⇌ dITP + ADP  (intracellular)
   Genes: ndk

51. ATP phosphohydrolase, EC 3.6.3.6
   H2O + ATP ⇌ H(+) + ADP + phosphate  (intracellular)
   Genes: NKOR_RS06430 or NKOR_RS08660 or NKOR_RS08925 or NKOR_RS08930 or NKOR_RS08935 or NKOR_RS08940 or NKOR_RS08945 or NKOR_RS08950 or NKOR_RS08970